Organism: Afipia broomeae ATCC 49717. Proteins placed by automatic annotation (unreviewed entries).

Other members. Genes: acpP (HMPREF9695_01560, K8PFR6)

Pathway: KDO(2)-lipid A biosynthesis (glycolipid biosynthesis) in Afipia broomeae ATCC 49717.
